IMP biosynthesis via de novo pathway in Methylobacterium currus

Class: Purine metabolism. Proteins placed by automatic annotation (unreviewed entries).

Sub-pathway: IMP from 5-formamido-1-(5-phospho-D-ribosyl)imidazole-4-carboxamide
Step 1 of 1: IMP cyclohydrolase (EC 3.5.4.10); phosphoribosylaminoimidazolecarboxamide formyltransferase (EC 2.1.2.3). Genes: purH (DA075_19640, A0A2R4WMT3)
  IMP + H2O = 5-formamido-1-(5-phospho-D-ribosyl)imidazole-4-carboxamide [RHEA:18445]
  (6R)-10-formyltetrahydrofolate + 5-amino-1-(5-phospho-beta-D-ribosyl)imidazole-4-carboxamide = 5-formamido-1-(5-phospho-D-ribosyl)imidazole-4-carboxamide + (6S)-5,6,7,8-tetrahydrofolate [RHEA:22192]

Sub-pathway: N(1)-(5-phospho-D-ribosyl)glycinamide from 5-phospho-alpha-D-ribose 1-diphosphate
Step 1 of 2: amidophosphoribosyltransferase (EC 2.4.2.14). Genes: purF (DA075_29470, A0A2R4WUH5)
  5-phospho-beta-D-ribosylamine + L-glutamate + diphosphate = 5-phospho-alpha-D-ribose 1-diphosphate + L-glutamine + H2O [RHEA:14905]
Step 2 of 2: phosphoribosylamine--glycine ligase (EC 6.3.4.13). Genes: purD (DA075_22475, A0A2R4WP40)
  5-phospho-beta-D-ribosylamine + glycine + ATP = N(1)-(5-phospho-beta-D-ribosyl)glycinamide + ADP + phosphate + H(+) [RHEA:17453]

Sub-pathway: N(2)-formyl-N(1)-(5-phospho-D-ribosyl)glycinamide from N(1)-(5-phospho-D-ribosyl)glycinamide (10-formyl THF route)
Step 1 of 1: phosphoribosylglycinamide formyltransferase 1 (EC 2.1.2.2). Genes: purN (DA075_29675, A0A2R4WSI0)
  N(1)-(5-phospho-beta-D-ribosyl)glycinamide + (6R)-10-formyltetrahydrofolate = N(2)-formyl-N(1)-(5-phospho-beta-D-ribosyl)glycinamide + (6S)-5,6,7,8-tetrahydrofolate + H(+) [RHEA:15053]

Sub-pathway: 5-amino-1-(5-phospho-D-ribosyl)imidazole from N(2)-formyl-N(1)-(5-phospho-D-ribosyl)glycinamide
Step 1 of 2: phosphoribosylformylglycinamidine synthase (EC 6.3.5.3). Genes: purL (DA075_15605, A0A2R4WKU9), purS (DA075_25810, A0A2R4WU88)
  N(2)-formyl-N(1)-(5-phospho-beta-D-ribosyl)glycinamide + L-glutamine + ATP + H2O = 2-formamido-N(1)-(5-O-phospho-beta-D-ribosyl)acetamidine + L-glutamate + ADP + phosphate + H(+) [RHEA:17129]
Step 1 of 2: phosphoribosylformylglycinamidine synthase (EC 6.3.5.3); glutaminase (EC 3.5.1.2). Genes: purQ (DA075_25805, A0A2R4WQS6)
  N(2)-formyl-N(1)-(5-phospho-beta-D-ribosyl)glycinamide + L-glutamine + ATP + H2O = 2-formamido-N(1)-(5-O-phospho-beta-D-ribosyl)acetamidine + L-glutamate + ADP + phosphate + H(+) [RHEA:17129]
  L-glutamine + H2O = L-glutamate + NH4(+) [RHEA:15889]
Step 2 of 2: phosphoribosylformylglycinamidine cyclo-ligase (EC 6.3.3.1). Genes: purM (DA075_29670, A0A2R4WSJ3)
  2-formamido-N(1)-(5-O-phospho-beta-D-ribosyl)acetamidine + ATP = 5-amino-1-(5-phospho-beta-D-ribosyl)imidazole + ADP + phosphate + H(+) [RHEA:23032]

Sub-pathway: 5-amino-1-(5-phospho-D-ribosyl)imidazole-4-carboxylate from 5-amino-1-(5-phospho-D-ribosyl)imidazole (N5-CAIR route)
Step 1 of 2: 5-(carboxyamino)imidazole ribonucleotide synthase (EC 6.3.4.18). Genes: purK (DA075_28615, A0A2R4WS35)
  5-amino-1-(5-phospho-beta-D-ribosyl)imidazole + hydrogencarbonate + ATP = 5-carboxyamino-1-(5-phospho-D-ribosyl)imidazole + ADP + phosphate + 2 H(+) [RHEA:19317]
Step 2 of 2: 5-(carboxyamino)imidazole ribonucleotide mutase (EC 5.4.99.18). Genes: purE (DA075_28610, A0A2R4WS24)
  5-carboxyamino-1-(5-phospho-D-ribosyl)imidazole + H(+) = 5-amino-1-(5-phospho-D-ribosyl)imidazole-4-carboxylate [RHEA:13193]

Sub-pathway: 5-amino-1-(5-phospho-D-ribosyl)imidazole-4-carboxamide from 5-amino-1-(5-phospho-D-ribosyl)imidazole-4-carboxylate
Step 1 of 2: phosphoribosylaminoimidazolesuccinocarboxamide synthase (EC 6.3.2.6). Genes: purC (DA075_03830, A0A2R4WF63), purC (DA075_07660, A0A2R4WTB8)
  5-amino-1-(5-phospho-D-ribosyl)imidazole-4-carboxylate + L-aspartate + ATP = (2S)-2-[5-amino-1-(5-phospho-beta-D-ribosyl)imidazole-4-carboxamido]succinate + ADP + phosphate + 2 H(+) [RHEA:22628]
Step 2 of 2: adenylosuccinate lyase (EC 4.3.2.2). Genes: DA075_13610 (A0A2R4WJW5)
  N(6)-(1,2-dicarboxyethyl)-AMP = fumarate + AMP [RHEA:16853]
  (2S)-2-[5-amino-1-(5-phospho-beta-D-ribosyl)imidazole-4-carboxamido]succinate = 5-amino-1-(5-phospho-beta-D-ribosyl)imidazole-4-carboxamide + fumarate [RHEA:23920]

Sub-pathway: formate from 10-formyl-5,6,7,8-tetrahydrofolate
Step 1 of 1: formyltetrahydrofolate deformylase (EC 3.5.1.10). Genes: purU (DA075_19945, A0A2R4WMY7)
  (6R)-10-formyltetrahydrofolate + H2O = (6S)-5,6,7,8-tetrahydrofolate + formate + H(+) [RHEA:19833]
